# Homologous recombination - Rhodamnia argentea (silver malletwood)
KEGG pathway rarg03440
Organism: Rhodamnia argentea (silver malletwood) (Eukaryotes > Plants > Eudicots > Myrtle family)
Derived from the reference map by orthology, which does not show that the pathway is active here.
Class: Genetic Information Processing > Replication and repair

Interactions and regulation (reference wiring, genes placed by orthology):
  115743253 [RAD50] binds 115755658 [MRE11].
  115743253 [RAD50] is linked to 115734229 [NBN] (relation type not given).
  115739586 [BRIP1] binds 115736662 [TOPBP1]/115742404 [TOPBP1].
  115756764 [BABAM] binds 115738629 [BRE] and 115738055 [BRCC3].
  115745849 [BRCA2] binds 115733089 [SHFM1]/115734780 [SHFM1].

Genes:
  115728827: single-stranded DNA-binding protein, mitochondrial [K03111]
  115738599: DNA repair protein recA homolog 1, chloroplastic [K03553]
  115740570: LOW QUALITY PROTEIN: DNA repair protein recA homolog 3, mitochondrial-like [K03553]
  115740724: DNA repair protein recA homolog 3, mitochondrial-like isoform X1 [K03553]
  115756354: DNA repair protein recA homolog 3, mitochondrial-like isoform X1 [K03553]
  115749983: DNA polymerase I A, chloroplastic/mitochondrial [K02335; EC 2.7.7.7]
  115740035: ATP-dependent DNA helicase homolog RECG, chloroplastic [K03655; EC 5.6.2.4]
  115743253: DNA repair protein RAD50 isoform X1 [K10866; EC 3.6.-.-]
  115755658: double-strand break repair protein MRE11 [K10865]
  115734229: nijmegen breakage syndrome 1 protein [K10867]
  115734880: serine/threonine-protein kinase ATM isoform X1 [K04728; EC 2.7.11.1]
  115728783: protein BREAST CANCER SUSCEPTIBILITY 1 homolog [K10683]
  115739586: Fanconi anemia group J protein homolog isoform X1 [K15362; EC 5.6.2.3]
  115736662: DNA topoisomerase 2-binding protein 1 [K10728]
  115742404: BRCT domain-containing protein At4g02110 isoform X1 [K10728]
  115756764: uncharacterized protein LOC115756764 [K20776]
  115738629: BRISC and BRCA1-A complex member 2 [K12173]
  115738055: lys-63-specific deubiquitinase BRCC36-like isoform X1 [K11864; EC 3.4.19.-]
  115745849: protein BREAST CANCER SUSCEPTIBILITY 2 homolog B-like isoform X1 [K08775]
  115733089: protein DELETION OF SUV3 SUPPRESSOR 1(I)-like [K10881]
  115734780: protein DELETION OF SUV3 SUPPRESSOR 1(I)-like [K10881]
  115733147: replication protein A 70 kDa DNA-binding subunit B isoform X1 [K07466]
  115744393: replication protein A 70 kDa DNA-binding subunit A isoform X1 [K07466]
  115756314: replication protein A 70 kDa DNA-binding subunit A [K07466]
  115748818: replication protein A 32 kDa subunit A-like isoform X1 [K10739]
  115750817: replication protein A 32 kDa subunit B isoform X3 [K10739]
  115741841: replication protein A 14 kDa subunit B-like [K10740]
  115741056: DNA repair protein RAD51 homolog [K04482]
  115752255: DNA repair protein RAD51 homolog 2 isoform X1 [K10869]
  115744131: DNA repair protein RAD51 homolog 3 isoform X1 [K10870]
  115736764: DNA repair protein RAD51 homolog 4 isoform X1 [K10871]
  115738191: DNA repair protein XRCC2 homolog isoform X1 [K10879]
  115744532: DNA repair protein XRCC3 homolog [K10880]
  115727627: SNF2 domain-containing protein CLASSY 4-like [K10875; EC 5.6.2.-]
  115730076: SNF2 domain-containing protein CLASSY 3-like [K10875; EC 5.6.2.-]
  115730990: SNF2 domain-containing protein CLASSY 4-like [K10875; EC 5.6.2.-]
  115737252: protein CHROMATIN REMODELING 25 [K10875; EC 5.6.2.-]
  115737383: protein CHROMATIN REMODELING 35-like [K10875; EC 5.6.2.-]
  115743205: SNF2 domain-containing protein CLASSY 4-like isoform X1 [K10875; EC 5.6.2.-]
  115748151: SNF2 domain-containing protein CLASSY 1-like [K10875; EC 5.6.2.-]
  115754615: protein CHROMATIN REMODELING 35-like [K10875; EC 5.6.2.-]
  115750488: DNA polymerase delta catalytic subunit [K02327; EC 2.7.7.7]
  115737840: DNA polymerase delta small subunit [K02328]
  115755037: uncharacterized protein LOC115755037 [K03504]
  115744028: uncharacterized protein LOC115744028 [K03505]
  115746672: ATP-dependent DNA helicase Q-like 3 isoform X1 [K10901; EC 5.6.2.4]
  115756919: ATP-dependent DNA helicase Q-like 4A isoform X1 [K10901; EC 5.6.2.4]
  115725964: DNA topoisomerase 3-alpha isoform X1 [K03165; EC 5.6.2.1]
  115743337: DNA topoisomerase 3-beta isoform X1 [K03165; EC 5.6.2.1]
  115742214: crossover junction endonuclease MUS81 isoform X1 [K08991; EC 3.1.22.-]
  115744120: crossover junction endonuclease EME1B-like [K10882; EC 3.1.22.-]
